Glycolysis in Aquitalea aquatica

Class: Carbohydrate degradation. Proteins placed by automatic annotation (unreviewed entries).

Sub-pathway: D-glyceraldehyde 3-phosphate and glycerone phosphate from D-glucose
Step 2 of 4: glucose-6-phosphate isomerase (EC 5.3.1.9). Genes: pgi (H2Z84_13420, A0A838Y3W2), pgi (H2Z84_15290, A0A838YG80)
  alpha-D-glucose 6-phosphate = beta-D-fructose 6-phosphate [RHEA:11816]
Step 3 of 4: diphosphate--fructose-6-phosphate 1-phosphotransferase (EC 2.7.1.90). Genes: pfp (H2Z84_20065, A0A838YA09)
  beta-D-fructose 6-phosphate + diphosphate = beta-D-fructose 1,6-bisphosphate + phosphate + H(+) [RHEA:13613]
Step 4 of 4: fructose-bisphosphate aldolase (EC 4.1.2.13). Genes: H2Z84_07585 (A0A838Y4I2)
  beta-D-fructose 1,6-bisphosphate = D-glyceraldehyde 3-phosphate + dihydroxyacetone phosphate [RHEA:14729]

Sub-pathway: D-glyceraldehyde 3-phosphate from glycerone phosphate
Step 1 of 1: triose-phosphate isomerase (EC 5.3.1.1). Genes: tpiA (H2Z84_00495, A0A838Y7T4)
  D-glyceraldehyde 3-phosphate = dihydroxyacetone phosphate [RHEA:18585]

Sub-pathway: pyruvate from D-glyceraldehyde 3-phosphate
Step 2 of 5: phosphoglycerate kinase (EC 2.7.2.3). Genes: pgk (H2Z84_07575, A0A838XYI6)
  (2R)-3-phosphoglycerate + ATP = (2R)-3-phospho-glyceroyl phosphate + ADP [RHEA:14801]
Step 3 of 5: phosphoglycerate mutase (2,3-diphosphoglycerate-dependent) (EC 5.4.2.11); phosphoglycerate mutase (2,3-diphosphoglycerate-independent) (EC 5.4.2.12). Genes: gpmI (H2Z84_11280, A0A838Y0I8)
  (2R)-2-phosphoglycerate = (2R)-3-phosphoglycerate [RHEA:15901]
Step 4 of 5: phosphopyruvate hydratase (EC 4.2.1.11). Genes: eno (H2Z84_05720, A0A838YB37)
  (2R)-2-phosphoglycerate = phosphoenolpyruvate + H2O [RHEA:10164]
Step 5 of 5: pyruvate kinase (EC 2.7.1.40). Genes: pyk (H2Z84_08180, A0A838XYV2)
  pyruvate + ATP = phosphoenolpyruvate + ADP + H(+) [RHEA:18157]
